Pathway: Aminoacyl-tRNA biosynthesis - Aureliella helgolandensis
KEGG pathway ahel00970
Organism: Aureliella helgolandensis (Prokaryotes > Bacteria > Planctomycetota > Aureliella)
Projected from a reference pathway through KEGG orthologs, so not all of it need apply to this organism.
Class: Genetic Information Processing > Translation

## Reactions
- L-Tyrosine => L-Tyrosyl-tRNA(Tyr). ATP + L-Tyrosine + tRNA(Tyr) <=> AMP + Diphosphate + L-Tyrosyl-tRNA(Tyr) (R02918, EC 6.1.1.1). Catalysed by tyrosyl-tRNA synthetase: tyrS1 (Q31a_22490).
- L-Alanine => L-Alanyl-tRNA. ATP + L-Alanine + tRNA(Ala) <=> AMP + Diphosphate + L-Alanyl-tRNA (R03038, EC 6.1.1.7). Catalysed by alanyl-tRNA synthetase: alaS (Q31a_57790).
- L-Arginine => L-Arginyl-tRNA(Arg). ATP + L-Arginine + tRNA(Arg) <=> AMP + Diphosphate + L-Arginyl-tRNA(Arg) (R03646, EC 6.1.1.19). Catalysed by arginyl-tRNA synthetase: argS (Q31a_23420).
- L-Asparagine => L-Asparaginyl-tRNA(Asn). ATP + L-Asparagine + tRNA(Asn) <=> AMP + Diphosphate + L-Asparaginyl-tRNA(Asn) (R03648, EC 6.1.1.22). Catalysed by asparaginyl-tRNA synthetase: asnS (Q31a_22220).
- L-Asparaginyl-tRNA(Asn) => L-Aspartyl-tRNA(Asn). L-Asparaginyl-tRNA(Asn) + L-Glutamate + Orthophosphate + ADP <=> L-Aspartyl-tRNA(Asn) + L-Glutamine + ATP + H2O (R04212, EC 6.3.5.6). Catalysed by aspartyl-tRNA(Asn)/glutamyl-tRNA(Gln) amidotransferase subunit A: gatA (Q31a_63150); aspartyl-tRNA(Asn)/glutamyl-tRNA(Gln) amidotransferase subunit B: gatB (Q31a_63140); aspartyl-tRNA(Asn)/glutamyl-tRNA(Gln) amidotransferase subunit C: gatC (Q31a_63160).
- L-Cysteine => L-Cysteinyl-tRNA(Cys). ATP + L-Cysteine + tRNA(Cys) <=> AMP + Diphosphate + L-Cysteinyl-tRNA(Cys) (R03650, EC 6.1.1.16). Catalysed by cysteinyl-tRNA synthetase: cysS (Q31a_56280).
- L-Glutamine => Glutaminyl-tRNA. ATP + L-Glutamine + tRNA(Gln) <=> AMP + Diphosphate + Glutaminyl-tRNA (R03652, EC 6.1.1.18). Catalysed by glutaminyl-tRNA synthetase: glnS (Q31a_59950).
- Glutaminyl-tRNA => L-Glutamyl-tRNA(Gln). Glutaminyl-tRNA + L-Glutamate + Orthophosphate + ADP <=> L-Glutamyl-tRNA(Gln) + L-Glutamine + ATP + H2O (R03905, EC 6.3.5.7). Catalysed by aspartyl-tRNA(Asn)/glutamyl-tRNA(Gln) amidotransferase subunit A: gatA; aspartyl-tRNA(Asn)/glutamyl-tRNA(Gln) amidotransferase subunit B: gatB; aspartyl-tRNA(Asn)/glutamyl-tRNA(Gln) amidotransferase subunit C: gatC.
- Glycine => Glycyl-tRNA(Gly). ATP + Glycine + tRNA(Gly) <=> AMP + Diphosphate + Glycyl-tRNA(Gly) (R03654, EC 6.1.1.14). Catalysed by glycyl-tRNA synthetase: glyQS (Q31a_58780).
- L-Histidine => L-Histidyl-tRNA(His). ATP + L-Histidine + tRNA(His) <=> AMP + Diphosphate + L-Histidyl-tRNA(His) (R03655, EC 6.1.1.21). Catalysed by histidyl-tRNA synthetase: hisS (Q31a_34740).
- L-Isoleucine => L-Isoleucyl-tRNA(Ile). ATP + L-Isoleucine + tRNA(Ile) <=> AMP + Diphosphate + L-Isoleucyl-tRNA(Ile) (R03656, EC 6.1.1.5). Catalysed by isoleucyl-tRNA synthetase: ileS (Q31a_03110).
- L-Leucine => L-Leucyl-tRNA. ATP + L-Leucine + tRNA(Leu) <=> AMP + Diphosphate + L-Leucyl-tRNA (R03657, EC 6.1.1.4). Catalysed by leucyl-tRNA synthetase: leuS (Q31a_26750).
- L-Lysine => L-Lysyl-tRNA. ATP + L-Lysine + tRNA(Lys) <=> AMP + Diphosphate + L-Lysyl-tRNA (R03658, EC 6.1.1.6). Catalysed by lysyl-tRNA synthetase, class II: lysS (Q31a_27760).
- L-Methionine => L-Methionyl-tRNA. ATP + L-Methionine + tRNA(Met) <=> AMP + Diphosphate + L-Methionyl-tRNA (R03659, EC 6.1.1.10). Catalysed by methionyl-tRNA synthetase: metG (Q31a_55470).
- L-Methionyl-tRNA + 10-Formyltetrahydrofolate <=> Tetrahydrofolate + N-Formylmethionyl-tRNA (R03940, EC 2.1.2.9). Catalysed by methionyl-tRNA formyltransferase: fmt (Q31a_37590).
- L-Phenylalanine => L-Phenylalanyl-tRNA(Phe). ATP + L-Phenylalanine + tRNA(Phe) <=> AMP + Diphosphate + L-Phenylalanyl-tRNA(Phe) (R03660, EC 6.1.1.20). Catalysed by phenylalanyl-tRNA synthetase alpha chain: pheS (Q31a_39560); phenylalanyl-tRNA synthetase beta chain: pheT (Q31a_39550).
- L-Proline => L-Prolyl-tRNA(Pro). ATP + L-Proline + tRNA(Pro) <=> AMP + Diphosphate + L-Prolyl-tRNA(Pro) (R03661, EC 6.1.1.15). Catalysed by prolyl-tRNA synthetase: proS (Q31a_64090).
- L-Serine => L-Seryl-tRNA(Ser). ATP + L-Serine + tRNA(Ser) <=> AMP + Diphosphate + L-Seryl-tRNA(Ser) (R03662, EC 6.1.1.11). Catalysed by seryl-tRNA synthetase: serS (Q31a_54860).
- L-Threonine => L-Threonyl-tRNA(Thr). ATP + L-Threonine + tRNA(Thr) <=> AMP + Diphosphate + L-Threonyl-tRNA(Thr) (R03663, EC 6.1.1.3). Catalysed by threonyl-tRNA synthetase: thrS (Q31a_03880).
- L-Tryptophan => L-Tryptophanyl-tRNA(Trp). ATP + L-Tryptophan + tRNA(Trp) <=> AMP + Diphosphate + L-Tryptophanyl-tRNA(Trp) (R03664, EC 6.1.1.2). Catalysed by tryptophanyl-tRNA synthetase: trpS (Q31a_09480).
- L-Valine => L-Valyl-tRNA(Val). ATP + L-Valine + tRNA(Val) <=> AMP + Diphosphate + L-Valyl-tRNA(Val) (R03665, EC 6.1.1.9). Catalysed by valyl-tRNA synthetase: valS (Q31a_37490).
- L-Aspartate => L-Aspartyl-tRNA(Asp). tRNA(Asp) + L-Aspartate + ATP <=> L-Aspartyl-tRNA(Asp) + Diphosphate + AMP (R05577, EC 6.1.1.12). Catalysed by aspartyl-tRNA synthetase: aspS (Q31a_52740).
- L-Glutamate => L-Glutamyl-tRNA(Glu). tRNA(Glu) + L-Glutamate + ATP <=> L-Glutamyl-tRNA(Glu) + Diphosphate + AMP (R05578, EC 6.1.1.17). Catalysed by glutamyl-tRNA synthetase: gltX_1 (Q31a_32330), gltX_2 (Q31a_58270).
- L-Serine => L-Seryl-tRNA(Sec). ATP + L-Serine + tRNA(Sec) <=> AMP + Diphosphate + L-Seryl-tRNA(Sec) (R08218, EC 6.1.1.11). Catalysed by seryl-tRNA synthetase: serS.
- L-Seryl-tRNA(Sec) => L-Selenocysteinyl-tRNA(Sec). L-Seryl-tRNA(Sec) + Selenophosphoric acid <=> L-Selenocysteinyl-tRNA(Sec) + Orthophosphate (R08219, EC 2.9.1.1). Catalysed by L-seryl-tRNA(Ser) seleniumtransferase: Q31a_32110.

## Other genes on the map
- Q31a_39900: tRNA-Ala [K14218]
- Q31a_54610: tRNA-Ala [K14218]
- Q31a_18520: tRNA-Arg [K14219]
- Q31a_14010: tRNA-Arg [K14219]
- Q31a_24780: tRNA-Arg [K14219]
- Q31a_42500: tRNA-Arg [K14219]
- Q31a_44630: tRNA-Asn [K14220]
- Q31a_34140: tRNA-Asp [K14221]
- Q31a_11570: tRNA-Cys [K14222]
- Q31a_22450: tRNA-Gln [K14223]
- Q31a_27380: tRNA-Glu [K14224]
- Q31a_10470: tRNA-Gly [K14225]
- Q31a_50810: tRNA-Gly [K14225]
- Q31a_11180: tRNA-His [K14226]
- Q31a_42600: tRNA-Leu [K14228]
- Q31a_13390: tRNA-Leu [K14228]
- Q31a_17640: tRNA-Ser [K14228]
- Q31a_42640: tRNA-Leu [K14228]
- Q31a_50920: tRNA-Leu [K14228]
- Q31a_47110: tRNA-Lys [K14229]
- Q31a_52800: tRNA-Lys [K14229]
- Q31a_13330: tRNA-Met [K14230]
- Q31a_21400: tRNA-Met [K14230]
- Q31a_28720: tRNA-Met [K14230]
- Q31a_29900: tRNA-Met [K14230]
- Q31a_57530: tRNA-Phe [K14231]
- Q31a_14600: tRNA-Pro [K14232]
- Q31a_36610: tRNA-Pro [K14232]
- Q31a_21900: tRNA-Ser [K14233]
- Q31a_10450: tRNA-Thr [K14234]
- Q31a_22610: tRNA-Thr [K14234]
- Q31a_10480: tRNA-Thr [K14234]
- Q31a_10500: tRNA-Trp [K14235]
- Q31a_30900: tRNA-Val [K14237]
- Q31a_42660: tRNA-Val [K14237]
- Q31a_55530: tRNA-Val [K14237]
